Organism: Ostreococcus lucimarinus
Source: MapMan bin assignment (Mercator4 X4, Ensembl Plants 39)

Genes assigned to this bin (1):
- ARP3501 (predicted protein)

MapMan bin: Cytoskeleton > microfilament network > actin polymerisation > Arp2/3 actin polymerization initiation complex > Arp3 component
Identifier: 20.2.2.1.2
Parent bin: Cytoskeleton > microfilament network > actin polymerisation > Arp2/3 actin polymerization initiation complex
